L-methionine biosynthesis via de novo pathway in Candidatus Competibacter denitrificans Run_A_D11

Class: Amino-acid biosynthesis. Proteins placed by automatic annotation (unreviewed entries).

Sub-pathway: L-homoserine from L-aspartate
Step 1 of 3: aspartate kinase (EC 2.7.2.4). Genes: lysC (BN873_340025, W6M7S5)
  L-aspartate + ATP = 4-phospho-L-aspartate + ADP [RHEA:23776]
Step 2 of 3: aspartate-semialdehyde dehydrogenase (EC 1.2.1.11). Genes: asd (BN873_300101, W6M9N2)
  L-aspartate 4-semialdehyde + phosphate + NADP(+) = 4-phospho-L-aspartate + NADPH + H(+) [RHEA:24284]
Step 3 of 3: homoserine dehydrogenase (EC 1.1.1.3). Genes: hom (BN873_720029, W6MCA0)
  L-homoserine + NAD(+) = L-aspartate 4-semialdehyde + NADH + H(+) [RHEA:15757]

Sub-pathway: O-succinyl-L-homoserine from L-homoserine
Step 1 of 1: homoserine O-succinyltransferase (EC 2.3.1.46). Genes: metX (BN873_300060, W6M744)
  L-homoserine + succinyl-CoA = O-succinyl-L-homoserine + CoA [RHEA:22008]

Sub-pathway: L-homocysteine from O-succinyl-L-homoserine
Step 1 of 1. Genes: metZ (BN873_210117, W6M2X5)
  O-succinyl-L-homoserine + hydrogen sulfide = L-homocysteine + succinate [RHEA:27826]

Sub-pathway: L-methionine from L-homocysteine (MetH route)
Step 1 of 1: methionine synthase (EC 2.1.1.13). Genes: metH (BN873_150142, W6M467)
  (6S)-5-methyl-5,6,7,8-tetrahydrofolate + L-homocysteine = (6S)-5,6,7,8-tetrahydrofolate + L-methionine [RHEA:11172]
